Organism: Davidia involucrata
Source: MapMan bin assignment (PLAZA 5.0)

Phosphatidylinositol 3-kinase component VPS34/PI3K (2):
Dinv15280, Dinv24834

Regulatory component VPS30/ATG6 (2):
Dinv32581, Dinv35110

Auxiliary ATG6-stability component TRAF1 (2):
Dinv29900, Dinv44647

Regulatory kinase component VPS15 (4):
Dinv36677, Dinv42256, Dinv36676, Dinv36675

Complex-I component ATG14 (2):
Dinv13062, Dinv44724

Complex-II component VPS38/UVRAG (2):
Dinv27224 Dinv38218

MapMan bin: Protein homeostasis > autophagy > nucleation complexes
Identifier: 19.3.2
Parent bin: Protein homeostasis > autophagy
Child terms with annotated genes: Protein homeostasis > autophagy > nucleation complexes > phosphatidylinositol 3-kinase component VPS34/PI3K (2); Protein homeostasis > autophagy > nucleation complexes > regulatory component VPS30/ATG6 (2); Protein homeostasis > autophagy > nucleation complexes > auxiliary ATG6-stability component TRAF1 (2); Protein homeostasis > autophagy > nucleation complexes > regulatory kinase component VPS15 (4); Protein homeostasis > autophagy > nucleation complexes > complex-I component ATG14 (2); Protein homeostasis > autophagy > nucleation complexes > complex-II component VPS38/UVRAG (2)
